Oxidoreductases: acting on superoxide as acceptor (EC 1.15) in the metabolic network seed_Opt99287_1 of Salmonella typhimurium (strain LT2 / SGSC1412 / ATCC 700720)

- superoxide:superoxide oxidoreductase (rxn00206): 2 superoxide + 2 H(+) => H2O2 + O2 [cytoplasm]. Genes: peg.1385 or peg.3909. EC 1.15.1.1
